L-cysteine biosynthesis in Plasmodiophora brassicae

Class: Amino-acid biosynthesis. Proteins placed by automatic annotation (unreviewed entries).

Sub-pathway: L-cysteine from L-homocysteine and L-serine
Step 1 of 2: cystathionine beta-synthase (EC 4.2.1.22). Genes: PBRA_003025 (A0A0G4J6S8)
  L-homocysteine + L-serine = L,L-cystathionine + H2O [RHEA:10112]
